Prephenate biosynthesis in Alkalilimnicola ehrlichii MLHE-1

Class: Metabolic intermediate biosynthesis. Proteins placed by automatic annotation (unreviewed entries).

Sub-pathway: prephenate from chorismate
Step 1 of 1: chorismate mutase (EC 5.4.99.5); prephenate dehydratase (EC 4.2.1.51). Genes: Mlg_0926 (Q0AA57)
  chorismate = prephenate [RHEA:13897]
  prephenate + H(+) = 3-phenylpyruvate + CO2 + H2O [RHEA:21648]
